Arginine and proline metabolism in Faecalicatena fissicatena KCTC 15010
Subsystem of EMBL GEMs Faecalicatena fissicatena KCTC 15010, a genome-scale metabolic model of Faecalicatena fissicatena KCTC 15010. It holds 30 reactions and 23 genes.
The model file names no subsystems; reactions are grouped by the subsystem or pathway that their identifiers have in BiGG, VMH, KEGG or MetaCyc, so a group may be only a fragment of its pathway.

reaction | equation | compartment | EC | gene rule | PMID
ACODA: Acetylornithine deacetylase | N2-Acetyl-L-ornithine + H2O => Acetate + Ornithine | cytosol | 3.5.1.16 | WP_047775229.1 | -
OCBT: Ornithine carbamoyltransferase | Carbamoyl phosphate + Ornithine <=> L-Citrulline + H+ + Phosphate | cytosol | 2.1.3.3 | WP_009002471.1 or WP_084727736.1 | -
ARGSS: Argininosuccinate synthase | L-Aspartate + ATP + L-Citrulline => AMP + N(omega)-(L-Arginino)succinate + H+ + Diphosphate | cytosol | 6.3.4.5 | WP_047778063.1 | -
ARGSL: Argininosuccinate lyase | N(omega)-(L-Arginino)succinate <=> L-Arginine + Fumarate | cytosol | 4.3.2.1 | WP_047774130.1 | -
ARGDC: Arginine decarboxylase | L-Arginine + H+ => Agmatine + CO2 | cytosol | 4.1.1.19 | WP_009005536.1 | -
AGMT: Agmatinase | Agmatine + H2O => Putrescine + Urea | cytosol | 3.5.3.11 | - | -
PTRCTA: Putrescine Transaminase | 2-Oxoglutarate + Putrescine => 4-Aminobutanal + L-Glutamate | cytosol | 2.6.1.82 | - | -
ACGS: N-acetylglutamate synthase | Acetyl-CoA + L-Glutamate => N-Acetyl-L-glutamate + CoA + H+ | cytosol | 2.3.1.1 | WP_047777290.1 | -
ACGK: Acetylglutamate kinase | N-Acetyl-L-glutamate + ATP => N-Acetyl-L-glutamyl 5-phosphate + ADP | cytosol | 2.7.2.8 | WP_047777259.1 | -
AGPR: N-acetyl-g-glutamyl-phosphate reductase | N-Acetyl-L-glutamate 5-semialdehyde + NADP+ + Phosphate <=> N-Acetyl-L-glutamyl 5-phosphate + H+ + NADPH | cytosol | 1.2.1.38 | WP_009002980.1 | -
ACOTA: Acetylornithine transaminase | N2-Acetyl-L-ornithine + 2-Oxoglutarate <=> N-Acetyl-L-glutamate 5-semialdehyde + L-Glutamate | cytosol | 2.6.1.11 | WP_083806148.1 | -
NACODA: N-acetylornithine deacetylase | N-Acetyl-L-glutamate 5-semialdehyde + H2O => Acetate + L-Glutamate 5-semialdehyde | cytosol | - | WP_047775229.1 | -
G5SADs: L-glutamate 5-semialdehyde dehydratase (spontaneous) | L-Glutamate 5-semialdehyde => 1-Pyrroline-5-carboxylate + H+ + H2O | cytosol | - | none (spontaneous) | -
P5CR: Pyrroline-5-carboxylate reductase | 1-Pyrroline-5-carboxylate + 2 H+ + NADPH => NADP+ + L-Proline | cytosol | 1.5.1.2 | WP_009005450.1 | -
P5CRx: Pyrroline-5-carboxylate reductase(nadh) | 1-Pyrroline-5-carboxylate + 2 H+ + NADH => NAD+ + L-Proline | cytosol | 1.5.99.8 | WP_009005450.1 | -
GLU5K: Glutamate 5-kinase | ATP + L-Glutamate => ADP + L-Glutamate 5-phosphate | cytosol | 2.7.2.11 | WP_047777255.1 | -
G5SD: Glutamate-5-semialdehyde dehydrogenase | L-Glutamate 5-phosphate + H+ + NADPH => L-Glutamate 5-semialdehyde + NADP+ + Phosphate | cytosol | 1.2.1.41 | WP_009002979.1 | -
UNK3: 2-keto-4-methylthiobutyrate transamination | L-Glutamate + 2-keto-4-methylthiobutyrate => 2-Oxoglutarate + L-Methionine | cytosol | 2.6.1.5, 2.6.1.57 | WP_009001991.1 | -
ABTA: 4-aminobutyrate transaminase | 4-Aminobutanoate + 2-Oxoglutarate => L-Glutamate + Succinic semialdehyde | cytosol | 2.6.1.19 | WP_047772610.1 | -
SSALx: Succinate-semialdehyde dehydrogenase (NAD) | H2O + NAD+ + Succinic semialdehyde => 2 H+ + NADH + Succinate | cytosol | 1.2.1.24 | WP_047777071.1 | -
SSALy: Succinate-semialdehyde dehydrogenase (NADP) | H2O + NADP+ + Succinic semialdehyde => 2 H+ + NADPH + Succinate | cytosol | 1.2.1.79 | WP_047773974.1 or WP_047777071.1 | -
ORNTA: Ornithine transaminase | 2-Oxoglutarate + Ornithine => L-Glutamate + L-Glutamate 5-semialdehyde | cytosol | 2.6.1.13 | WP_083806148.1 | -
SPMS: Spermidine synthase | S-Adenosylmethioninamine + Putrescine => 5-Methylthioadenosine + H+ + Spermidine | cytosol | 2.5.1.16 | WP_047777087.1 | -
MTAP: 5  methylthioadenosine phosphorylase | 5-Methylthioadenosine + Phosphate => Adenine + 5-Methylthio-5-deoxy-D-ribose 1-phosphate | cytosol | 2.4.2.28 | - | -
MTRI: 5-methylthioribose-1-phosphate isomerase | 5-Methylthio-5-deoxy-D-ribose 1-phosphate <=> 5-Methylthio-5-deoxy-D-ribulose 1-phosphate | cytosol | 5.3.1.23 | WP_087148924.1 | -
MDRPD: 5-Methylthio-5-deoxy-D-ribulose 1-phosphate dehydratase | 5-Methylthio-5-deoxy-D-ribulose 1-phosphate => H2O + 2,3-diketo-5-methylthio-1-phosphopentane | cytosol | 4.2.1.109 | - | -
ORNCD: Ornithine cyclodeaminase | Ornithine => Ammonium + L-Proline | cytosol | 4.3.1.12 | WP_047774121.1 or WP_047774780.1 | -
ORNDC: Ornithine Decarboxylase | H+ + Ornithine => CO2 + Putrescine | cytosol | 4.1.1.17 | WP_009005536.1 | -
ADMDC: Adenosylmethionine decarboxylase | S-Adenosyl-L-methionine + H+ => S-Adenosylmethioninamine + CO2 | cytosol | 4.1.1.50 | - | -
CBPS: Carbamoyl-phosphate synthase (glutamine-hydrolysing) | 2 ATP + L-Glutamine + H2O + Bicarbonate => 2 ADP + Carbamoyl phosphate + L-Glutamate + 2 H+ + Phosphate | cytosol | 6.3.5.5 | WP_035312994.1 and WP_047774211.1 | -